Pathway: Amino sugar and nucleotide sugar metabolism - Alteromonas stellipolaris R10SW13
KEGG pathway aaw00520
Organism: Alteromonas stellipolaris R10SW13 (Prokaryotes > Bacteria > other Gammaproteobacteria > Alteromonas)
Derived from the reference map by orthology, which does not show that the pathway is active here.
Class: Metabolism > Glycan biosynthesis and metabolism

UDP-MurNAc biosynthesis, Fru-6P => UDP-MurNAc (module M00995, complete in this genome)
1) D-Fructose 6-phosphate => D-Glucosamine 6-phosphate. L-Glutamine + D-Fructose 6-phosphate <=> L-Glutamate + D-Glucosamine 6-phosphate (R00768, EC 2.6.1.16). Catalysed by glutamine---fructose-6-phosphate transaminase (isomerizing): AVL56_18865.
2) D-Glucosamine 6-phosphate <=> alpha-D-Glucosamine 1-phosphate. alpha-D-Glucosamine 1-phosphate <=> D-Glucosamine 6-phosphate (R02060, EC 5.4.2.10). Catalysed by phosphoglucosamine mutase: glmM (AVL56_06395).
3) alpha-D-Glucosamine 1-phosphate => N-Acetyl-alpha-D-glucosamine 1-phosphate. Acetyl-CoA + alpha-D-Glucosamine 1-phosphate <=> CoA + N-Acetyl-alpha-D-glucosamine 1-phosphate (R05332, EC 2.3.1.157). Catalysed by bifunctional UDP-N-acetylglucosamine pyrophosphorylase / glucosamine-1-phosphate N-acetyltransferase: glmU (AVL56_18875).
4) N-Acetyl-alpha-D-glucosamine 1-phosphate => UDP-N-acetyl-alpha-D-glucosamine. UTP + N-Acetyl-alpha-D-glucosamine 1-phosphate <=> Diphosphate + UDP-N-acetyl-alpha-D-glucosamine (R00416, EC 2.7.7.23). Catalysed by bifunctional UDP-N-acetylglucosamine pyrophosphorylase / glucosamine-1-phosphate N-acetyltransferase: glmU.
5) UDP-N-acetyl-alpha-D-glucosamine => UDP-N-acetyl-3-(1-carboxyvinyl)-D-glucosamine. Phosphoenolpyruvate + UDP-N-acetyl-alpha-D-glucosamine <=> UDP-N-acetyl-3-(1-carboxyvinyl)-D-glucosamine + Orthophosphate (R00660, EC 2.5.1.7). Catalysed by UDP-N-acetylglucosamine 1-carboxyvinyltransferase: AVL56_03920.
6) UDP-N-acetyl-3-(1-carboxyvinyl)-D-glucosamine => UDP-N-acetylmuramate. UDP-N-acetylmuramate + NAD+ <=> UDP-N-acetyl-3-(1-carboxyvinyl)-D-glucosamine + NADH + H+ (R03191, EC 1.3.1.98). Catalysed by UDP-N-acetylmuramate dehydrogenase: AVL56_17170. Alternatively: UDP-N-acetylmuramate + NADP+ <=> UDP-N-acetyl-3-(1-carboxyvinyl)-D-glucosamine + NADPH + H+ (R03192, EC 1.3.1.98). Catalysed by UDP-N-acetylmuramate dehydrogenase: AVL56_17170.

UDP-Glc biosynthesis, Glc => UDP-Glc (module M00549, complete in this genome)
1) alpha-D-Glucose => alpha-D-Glucose 6-phosphate. ATP + alpha-D-Glucose <=> ADP + alpha-D-Glucose 6-phosphate (R01786, EC 2.7.1.2). Catalysed by glucokinase: glk (AVL56_11975).
2) alpha-D-Glucose 6-phosphate <=> D-Glucose 1-phosphate. D-Glucose 1-phosphate <=> alpha-D-Glucose 6-phosphate (R00959, EC 5.4.2.2). Catalysed by phosphoglucomutase: AVL56_07760.
3) D-Glucose 1-phosphate <=> UDP-glucose. UTP + D-Glucose 1-phosphate <=> Diphosphate + UDP-glucose (R00289, EC 2.7.7.9). Catalysed by UTP--glucose-1-phosphate uridylyltransferase: AVL56_04710.

UDP-Gal biosynthesis, Gal => UDP-Gal (module M00554, complete in this genome)
1) alpha-D-Galactose => alpha-D-Galactose 1-phosphate. ATP + alpha-D-Galactose <=> ADP + alpha-D-Galactose 1-phosphate (R01092, EC 2.7.1.6). Catalysed by galactokinase: AVL56_01195.
2) alpha-D-Galactose 1-phosphate <=> UDP-alpha-D-galactose. UDP-glucose + alpha-D-Galactose 1-phosphate <=> D-Glucose 1-phosphate + UDP-alpha-D-galactose (R00955, EC 2.7.7.12). Catalysed by UDPglucose--hexose-1-phosphate uridylyltransferase: AVL56_01190.

UDP-GlcA/GalA biosynthesis, UDP-Glc => UDP-GlcA => UDP-GalA (module M00999, complete in this genome)
1) UDP-glucose => UDP-glucuronate. UDP-glucose + H2O + 2 NAD+ <=> UDP-glucuronate + 2 NADH + 2 H+ (R00286, EC 1.1.1.22). Catalysed by UDPglucose 6-dehydrogenase: AVL56_17235.
2) UDP-glucuronate <=> UDP-D-galacturonate (R01385, EC 5.1.3.6). Catalysed by UDP-glucuronate 4-epimerase: AVL56_13890.

GDP-Man biosynthesis, Man => GDP-Man (module M01015, partly present)
1) D-Mannose => D-Mannose 6-phosphate. Reaction R01326. No gene is listed for this step.
2) D-Mannose 6-phosphate <=> D-Mannose 1-phosphate (R01818, EC 5.4.2.8). Catalysed by phosphomannomutase: AVL56_10790.
3) D-Mannose 1-phosphate <=> GDP-mannose. GTP + D-Mannose 1-phosphate <=> Diphosphate + GDP-mannose (R00885, EC 2.7.7.13). Catalysed by mannose-1-phosphate guanylyltransferase: cpsB (AVL56_17360).

Further reactions
- 1,6-Anhydro-N-acetyl-beta-muramate => N-Acetylmuramic acid 6-phosphate. ATP + 1,6-Anhydro-N-acetyl-beta-muramate + H2O <=> ADP + N-Acetylmuramic acid 6-phosphate (R12755, EC 2.7.1.170). Catalysed by anhydro-N-acetylmuramic acid kinase: AVL56_15860.
- UDP-glucose <=> UDP-alpha-D-galactose (R00291, EC 5.1.3.2). Catalysed by UDP-glucose 4-epimerase: AVL56_04655.
- N-Acetyl-D-glucosamine 6-phosphate => D-Glucosamine 6-phosphate. N-Acetyl-D-glucosamine 6-phosphate + H2O <=> D-Glucosamine 6-phosphate + Acetate (R02059, EC 3.5.1.25). Catalysed by N-acetylglucosamine-6-phosphate deacetylase: AVL56_04245.
- N-Acetyl-D-glucosamine => N-Acetyl-D-glucosamine 6-phosphate. Protein N(pi)-phospho-L-histidine + N-Acetyl-D-glucosamine <=> Protein histidine + N-Acetyl-D-glucosamine 6-phosphate (R05199, EC 2.7.1.193). Catalysed by sugar PTS system EIIA component: AVL56_07710.
- D-Glucosamine => D-Glucosamine 6-phosphate. ATP + D-Glucosamine <=> ADP + D-Glucosamine 6-phosphate (R01961, EC 2.7.1.8). Catalysed by glucosamine kinase: AVL56_04240.
- Chitobiose => N-Acetyl-D-glucosamine. Chitobiose + H2O <=> 2 N-Acetyl-D-glucosamine (R00022, EC 3.2.1.52). Catalysed by beta-N-acetylhexosaminidase: AVL56_02415, AVL56_07305.
- N-Acetylmuramic acid 6-phosphate <=> N-Acetyl-D-glucosamine 6-phosphate. (R)-Lactate + N-Acetyl-D-glucosamine 6-phosphate <=> N-Acetylmuramic acid 6-phosphate + H2O (R08555, EC 4.2.1.126). Catalysed by N-acetylmuramic acid 6-phosphate etherase: murQ (AVL56_02440).
- N-Acetylmuramate => N-Acetylmuramic acid 6-phosphate. N-Acetylmuramate + Protein N(pi)-phospho-L-histidine <=> N-Acetylmuramic acid 6-phosphate + Protein histidine (R08559, EC 2.7.1.192). Catalysed by sugar PTS system EIIA component: AVL56_07710.
- alpha-D-Glucose 6-phosphate <=> beta-D-Fructose 6-phosphate (R02740, EC 5.3.1.9). Catalysed by glucose-6-phosphate isomerase: AVL56_15510.
- alpha-D-Glucose 6-phosphate <=> D-Fructose 6-phosphate (R13199, EC 5.3.1.9). Catalysed by glucose-6-phosphate isomerase: AVL56_15510.
- D-Glucose 1-phosphate <=> ADP-glucose. ATP + D-Glucose 1-phosphate <=> Diphosphate + ADP-glucose (R00948, EC 2.7.7.27). Catalysed by glucose-1-phosphate adenylyltransferase: glgC (AVL56_07210), AVL56_14290.
- D-Glucose 1-phosphate => dTDP-glucose. dTTP + D-Glucose 1-phosphate <=> Diphosphate + dTDP-glucose (R02328, EC 2.7.7.24). Catalysed by glucose-1-phosphate thymidylyltransferase: AVL56_17255.
- D-Fructose => D-Fructose 6-phosphate. ATP + D-Fructose <=> ADP + D-Fructose 6-phosphate (R00760, EC 2.7.1.4). Catalysed by fructokinase: AVL56_18140.
- D-Glucose => alpha-D-Glucose 6-phosphate. Protein N(pi)-phospho-L-histidine + D-Glucose <=> Protein histidine + alpha-D-Glucose 6-phosphate (R02738, EC 2.7.1.199). Catalysed by sugar PTS system EIIA component: AVL56_07710.

Modules complete in this genome
- UDP-Glc biosynthesis, Glc => UDP-Glc (M00549)
- UDP-Gal biosynthesis, Gal => UDP-Gal (M00554)
- UDP-GlcNAc biosynthesis, prokaryotes, Fru-6P => UDP-GlcNAc (M00909)
- UDP-MurNAc biosynthesis, Fru-6P => UDP-MurNAc (M00995)
- UDP-GlcA/GalA biosynthesis, UDP-Glc => UDP-GlcA => UDP-GalA (M00999)
